(S)-3-hydroxy-3-methylglutaryl-CoA degradation in Zosterops borbonicus

Class: Metabolic intermediate metabolism. Proteins placed by automatic annotation (unreviewed entries).

Sub-pathway: acetoacetate from (S)-3-hydroxy-3-methylglutaryl-CoA
Step 1 of 1: hydroxymethylglutaryl-CoA lyase (EC 4.1.3.4). Genes: HGM15179_008081 (A0A8K1LMA6), HGM15179_003292 (A0A8K1LS11)
  (3S)-3-hydroxy-3-methylglutaryl-CoA = acetoacetate + acetyl-CoA [RHEA:24404]
